EMBL GEMs Ehrlichia chaffeensis str Arkansas, a genome-scale metabolic model of Ehrlichia chaffeensis str Arkansas: subsystems with one or two reactions
The model file names no subsystems; reactions are grouped by the subsystem or pathway that their identifiers have in BiGG, VMH, KEGG or MetaCyc, so a group may be only a fragment of its pathway.

Nucleotides and nucleic acids
1. Deoxycytidine kinase, EC 2.7.1.145, 2.7.1.213, 2.7.1.74
   ATP + Deoxycytidine -> ADP + DCMP + H+  (cytosol)
2. Deoxyinosine kinase
   ATP + Deoxyinosine -> ADP + DIMP  (cytosol)

Nucleotide Metabolism
1. Adenylate kinase (Inorganic triphosphate), EC 2.7.4.3
   AMP + Inorganic triphosphate <-> ADP + Diphosphate  (cytosol)
   Genes: WP_011452596.1
2. CTP synthase  NH3, EC 6.3.4.2
   ATP + Ammonium + UTP -> ADP + CTP + 2 H+ + Phosphate  (cytosol)
   Genes: WP_006010128.1

Nucleotides
1. Adenylate kinase (d form)
   DAMP + DATP <-> 2 DADP  (cytosol)
   Genes: WP_011452596.1

Coenzymes and prosthetic groups
1. 4 amino 5 hydroxymethyl 2 methylpyrimidine synthetase
   5-amino-1-(5-phospho-D-ribosyl)imidazole + H2O -> 4-Amino-5-hydroxymethyl-2-methylpyrimidine + Glycolaldehyde + 0.5 O2 + Phosphate  (cytosol)
   Genes: WP_011452818.1

TCA cycle
1. Pyruvate dehydrogenase (dihydrolipoamide dehydrogenase) reversible, EC 1.8.1.4
   Nicotinamide adenine dinucleotide + Dihydrolipoamide -> H+ + Nicotinamide adenine dinucleotide - reduced + Lipoamide  (cytosol)
   Genes: WP_011452646.1
2. Oxoglutarate dehydrogenase (lipoamide), EC 1.2.4.2
   2-Oxoglutarate + H+ + Lipoamide <-> CO2 + S Succinyldihydrolipoamide  (cytosol)
   Genes: WP_011452837.1

Aromatic Compound degradation
1. Benzoylsuccinyl-CoA thiolase
   Coenzyme A + 4 H+ + O-Succinylbenzoyl-CoA <-> Succinyl-CoA + Benzoyl-CoA  (cytosol)
2. Succinyl:benzoate CoA transferase
   4 H+ + Succinyl-CoA + Benzoate <-> Succinate + Benzoyl-CoA  (cytosol)

Secondary transporters
1. Chorismate transport inout via proton symport
   H+ [extracellular space] + Chorismate [extracellular space] <-> Chorismate [cytosol] + H+ [cytosol]

Purine metabolism
1. Deoxyguanosine kinase, EC 2.7.1.113, 2.7.1.145, 2.7.1.74
   ATP + Deoxyguanosine -> ADP + DGMP + H+  (cytosol)

Folate biosynthesis
1. Dihydroneopterin aldolase
   Dihydroneopterin -> Glycolaldehyde + 2 Amino 4 hydroxy 6 hydroxymethyl 7 8 dihydropteridine  (cytosol)
2. Dihydropteroate synthase
   4-Aminobenzoate + 2 Amino 4 hydroxy 6 hydroxymethyl 7 8 dihydropteridine -> Dihydropteroate + H2O  (cytosol)
   Genes: WP_006009976.1

Riboflavin metabolism
1. GTP cyclohydrolase II
   GTP + 3 H2O -> Formate + 2 H+ + Diphosphate + 2 5 Diamino 6 hydroxy 4 5 phosphoribosylamino pyrimidine  (cytosol)
   Genes: WP_011452366.1 or WP_011452421.1
2. Diaminohydroxyphosphoribosylaminopyrimidine deaminase
   H+ + H2O + 2 5 Diamino 6 hydroxy 4 5 phosphoribosylamino pyrimidine -> 5-Amino-6-(5'-phosphoribosylamino)uracil + Ammonium  (cytosol)
   Genes: WP_006010135.1

Transport, Outer Membrane
1. Fe-enterobactin transport via ton system (extracellular)
   Fe-enterobactin [extracellular space] + H+ [periplasm] -> H+ [cytosol] + Fe-enterobactin [periplasm]
2. Salmochelin S4 Fe III transport via ton system extracellular
   H+ [periplasm] + Salmochelin-S4-Fe-III [extracellular space] -> H+ [cytosol] + Salmochelin-S4-Fe-III [periplasm]

Glycine and Serine Metabolism
1. Glycine hydroxymethyltransferase, reversible, EC 2.1.2.1
   L-Serine + 5,6,7,8-Tetrahydrofolate <-> Glycine + H2O + 5,10-Methylenetetrahydrofolate  (cytosol)
   Genes: WP_006011337.1
2. Glycine C-acetyltransferase, EC 2.3.1.37
   Acetyl-CoA + Glycine <-> L-2-Amino-3-oxobutanoate + Coenzyme A  (cytosol)

Glutamate metabolism
1. Glutamine synthetase, EC 6.3.1.2
   ATP + L-Glutamate + Ammonium -> ADP + L-Glutamine + H+ + Phosphate  (cytosol)
   Genes: WP_006010677.1 or WP_011452390.1
2. Glutamate dehydrogenase  NAD, EC 1.4.1.4
   L-Glutamate + H2O + Nicotinamide adenine dinucleotide -> 2-Oxoglutarate + H+ + Nicotinamide adenine dinucleotide - reduced + Ammonium  (cytosol)
   Genes: WP_044147772.1

Butanoate metabolism
1. HCO3 equilibration reaction, EC 4.2.1.1
   CO2 + H2O <-> H+ + Bicarbonate  (cytosol)
   Genes: none (spontaneous)

Citrate cycle (TCA cycle)
1. Isocitrate dehydrogenase (NAD), EC 1.1.1.41
   Isocitrate + Nicotinamide adenine dinucleotide <-> 2-Oxoglutarate + CO2 + Nicotinamide adenine dinucleotide - reduced  (cytosol)
   Genes: WP_006011301.1

Channel-type facilitator
1. Potassium transport out via proton antiport
   Potassium [cytosol] + H+ [extracellular space] -> H+ [cytosol] + Potassium [extracellular space]
   Genes: WP_006010524.1 or WP_011452536.1 or WP_011452622.1 or WP_044147973.1

Carbohydrates and related molecules
1. Methyl cis aconitase
   2-Methylcitrate <-> Methylisocitrate  (cytosol)

Wood Ljungadhl Pathway
1. 5,10-methylenetetrahydrofolate reductase (Ferredoxin) Electron bifurcating
   H+ + 5,10-Methylenetetrahydrofolate + 2 Nicotinamide adenine dinucleotide - reduced + Ferredoxin (oxidized form 4:2) <-> 5-Methyltetrahydrofolate + 2 Nicotinamide adenine dinucleotide + Ferredoxin (reduced form 4:2)  (cytosol)

NAD Metabolism
1. Nicotinate-mononucleotide adenylyltransferase, EC 6.3.5.1
   ATP + Deamino-NAD+ + L-Glutamine + H2O -> AMP + L-Glutamate + H+ + Nicotinamide adenine dinucleotide + Diphosphate  (cytosol)
   Genes: WP_006009767.1
2. Nicotinamide ribonucleotide phosphohydrolase, EC 3.1.3.5
   H2O + NMN -> Phosphate + N Ribosylnicotinamide C11H15N2O5  (cytosol)
   Genes: WP_011452815.1

Biomass and maintenance functions
1. Nucleoside-triphosphatase (ATP), EC 3.6.4.9
   ATP + H2O -> ADP + H+ + Phosphate  (cytosol)
   Genes: WP_006010304.1 or WP_011452623.1
2. ATP maintenance requirement, EC 3.6.1.15, 3.6.1.3, 3.6.1.5
   ATP + H2O -> ADP + H+ + Phosphate  (cytosol)
   Genes: none (spontaneous)

Nitrite metabolism
1. NTRARz
   Nitrate + Reduced thioredoxin -> H2O + Nitrite + Oxidized thioredoxin  (cytosol)
   Genes: WP_006011075.1

Amino acids and related molecules
1. Ornithine carbamoyltransferase, EC 2.1.3.3
   Carbamoyl phosphate + L Ornithine <-> L-Citrulline + H+ + Phosphate  (cytosol)
   Genes: WP_006010756.1
2. 5 deoxyribos 5 ylhomocysteinase, EC 4.4.1.21
   H2O + S-Ribosyl-L-homocysteine -> L-Homocysteine + D-Ribose  (cytosol)

Amino Acid Metabolism
1. Ornithine transacetylase, EC 2.3.1.35
   N2-Acetyl-L-ornithine + L-Glutamate <-> N-Acetyl-L-glutamate + Ornithine  (cytosol)
   Genes: WP_006011519.1

Pyruvate metabolism
1. Pyruvate formate lyase, EC 2.3.1.54
   Coenzyme A + Pyruvate -> Acetyl-CoA + Formate  (cytosol)

Propanoate metabolism
1. Propionyl-CoA carboxylase, EC 6.4.1.3
   ATP + Bicarbonate + Propanoyl-CoA -> ADP + H+ + (S)-Methylmalonyl-CoA + Phosphate  (cytosol)
   Genes: WP_006011265.1

Central Metabolism
1. Pyruvate,phosphate dikinase., EC 2.7.9.1
   ATP + Phosphate + Pyruvate -> AMP + H+ + Phosphoenolpyruvate + Diphosphate  (cytosol)
   Genes: WP_011452537.1

Histidine metabolism
1. Phosphoribosylpyrophosphate synthetase, EC 2.7.6.1
   ATP + Alpha-D-Ribose 5-phosphate <-> AMP + H+ + 5-Phospho-alpha-D-ribose 1-diphosphate  (cytosol)
   Genes: WP_006010349.1

Cofactor and Prosthetic Group Metabolism
1. Hydrogen peroxide reductase (thioredoxin), EC 1.11.1.16
   Hydrogen peroxide + Reduced thioredoxin -> 2 H2O + Oxidized thioredoxin  (cytosol)
   Genes: WP_006010513.1 and WP_011452665.1

Glycine, serine, alanine, and threonine metabolism
1. L-allo-Threonine Aldolase, EC 4.1.2.5
   L-Allo-threonine -> Acetaldehyde + Glycine  (cytosol)
   Genes: WP_006011337.1
2. Threonine aldolase, EC 4.1.2.5
   L-Threonine -> Acetaldehyde + Glycine  (cytosol)
   Genes: WP_006011337.1